# Cationic antimicrobial peptide (CAMP) resistance - Streptococcus rubneri
KEGG pathway srun01503
Organism: Streptococcus rubneri (Prokaryotes > Bacteria > Bacilli > Streptococcus)
Genes are placed on KEGG's reference pathway by orthology. The organism may not use every step.
Only part of this genome's gene assignments is listed here.
Class: Human Diseases > Drug resistance: antimicrobial

Interactions and regulation (reference wiring, genes placed by orthology)
* Key: -> activation, -| inhibition, => induced expression, =| repressed expression, --- binding, -+- dissociation, ..> indirect effect, -/- lost interaction, ... state change.
* dltC --- D-Alanine

Genes
* dltA (LPB404_00595): D-alanine--poly(phosphoribitol) ligase subunit DltA [K03367; EC 6.1.1.13]
* dltD (LPB404_00580): D-alanine transfer protein [K03740]
* LPB404_07940: peptidylprolyl isomerase [K03767; EC 5.2.1.8]
* LPB404_00795: S1C family serine protease [K04771; EC 3.4.21.107]
* dltC (LPB404_00585): D-alanine--poly(phosphoribitol) ligase subunit DltC [K14188; EC 6.1.1.13]
